Folate transport and metabolism - Sphaerochaeta associata
KEGG pathway sass04981
Organism: Sphaerochaeta associata (Prokaryotes > Bacteria > Spirochaetota > Sphaerochaeta)
Projected from a reference pathway through KEGG orthologs, so not all of it need apply to this organism.
Class: Organismal Systems > Digestive system

Genes:
  MUG09_11850: 5-formyltetrahydrofolate cyclo-ligase [K01934; EC 6.3.3.2]
  MUG09_11600: glycine hydroxymethyltransferase [K00600; EC 2.1.2.1]
  metH (MUG09_00175): methionine synthase [K00548; EC 2.1.1.13]
